DTDP-L-rhamnose biosynthesis in Paenibacillus sabinae T27

Class: Carbohydrate biosynthesis. Proteins placed by automatic annotation (unreviewed entries).

Member: dTDP-4-dehydrorhamnose 3,5-epimerase (EC 5.1.3.13). Genes: PSAB_18935 (X4ZQA6), PSAB_21970 (X5A4U2)
  dTDP-4-dehydro-6-deoxy-alpha-D-glucose = dTDP-4-dehydro-beta-L-rhamnose [RHEA:16969]
Other members. Genes: PSAB_21910 (X4ZIH2), PSAB_18885 (X4ZQ93)
